# RNA biosynthesis > RNA polymerase II-dependent transcription > RNA polymerase-II assembly and nuclear import

Organism: Chara braunii
Source: MapMan bin assignment (PLAZA 5.0)

RNA biosynthesis > RNA polymerase II-dependent transcription > RNA polymerase-II assembly and nuclear import > assembly factor (RPAP3) (4):
CBR_g45761 CBR_g48354 CBR_g18648 CBR_g3787

RNA biosynthesis > RNA polymerase II-dependent transcription > RNA polymerase-II assembly and nuclear import > nuclear import factor (RIMA) (1):
CBR_g20185

RNA biosynthesis > RNA polymerase II-dependent transcription > RNA polymerase-II assembly and nuclear import > nuclear import factor (GPN1/QQT2) (1):
CBR_g44475

RNA biosynthesis > RNA polymerase II-dependent transcription > RNA polymerase-II assembly and nuclear import > nuclear import factor (GPN2/QQT1) (1):
CBR_g26460

RNA biosynthesis > RNA polymerase II-dependent transcription > RNA polymerase-II assembly and nuclear import > nuclear import factor (GPN3) (1):
CBR_g16045

Identifier: 15.3.1
Parent bin: RNA biosynthesis > RNA polymerase II-dependent transcription
Child terms with annotated genes: RNA biosynthesis > RNA polymerase II-dependent transcription > RNA polymerase-II assembly and nuclear import > assembly factor (RPAP3) (4); RNA biosynthesis > RNA polymerase II-dependent transcription > RNA polymerase-II assembly and nuclear import > nuclear import factor (RIMA) (1); RNA biosynthesis > RNA polymerase II-dependent transcription > RNA polymerase-II assembly and nuclear import > nuclear import factor (GPN1/QQT2) (1); RNA biosynthesis > RNA polymerase II-dependent transcription > RNA polymerase-II assembly and nuclear import > nuclear import factor (GPN2/QQT1) (1); RNA biosynthesis > RNA polymerase II-dependent transcription > RNA polymerase-II assembly and nuclear import > nuclear import factor (GPN3) (1)
